Phosphatidylinositol signaling pathway in Balearica regulorum gibbericeps

Class: Signal transduction. Proteins placed by automatic annotation (unreviewed entries).

Member. Genes: N312_11344 (A0A087VNG7)
  1D-myo-inositol 3,4-bisphosphate + H2O = 1D-myo-inositol 3-phosphate + phosphate [RHEA:43388]
Member. Genes: N312_09102 (A0A087V702)
  1D-myo-inositol 1,3,4-trisphosphate + H2O = 1D-myo-inositol 1,3-bisphosphate + phosphate [RHEA:43392]
  1D-myo-inositol 3,4-bisphosphate + H2O = 1D-myo-inositol 3-phosphate + phosphate [RHEA:43388]
